# Phosphatidylinositol signaling system - Abrus precatorius (Indian licorice)
KEGG pathway aprc04070
Organism: Abrus precatorius (Indian licorice) (Eukaryotes > Plants > Eudicots > Pea family)
The steps and any description are KEGG's general ones. This genome's genes are matched to them by orthology.
Class: Environmental Information Processing > Signal transduction

[Reactions]
- 1-Phosphatidyl-D-myo-inositol => 1-Phosphatidyl-1D-myo-inositol 4-phosphate. ATP + 1-Phosphatidyl-D-myo-inositol <=> ADP + 1-Phosphatidyl-1D-myo-inositol 4-phosphate (R03361, EC 2.7.1.67). Catalysed by phosphatidylinositol 4-kinase A: 113864482; phosphatidylinositol 4-kinase B: 113854021, 113868239.
- 1-Phosphatidyl-1D-myo-inositol 4-phosphate => 1-Phosphatidyl-D-myo-inositol 4,5-bisphosphate. ATP + 1-Phosphatidyl-1D-myo-inositol 4-phosphate <=> ADP + 1-Phosphatidyl-D-myo-inositol 4,5-bisphosphate (R03469, EC 2.7.1.68). Catalysed by 1-phosphatidylinositol-4-phosphate 5-kinase: 113850437, 113852507, 113854575, 113857893, 113861840, 113863594, 113865464, 113867144, 113868957, 113871362, 113874994.
- 1-Phosphatidyl-1D-myo-inositol 3-phosphate => 1-Phosphatidyl-D-myo-inositol. 1-Phosphatidyl-1D-myo-inositol 3-phosphate + H2O <=> 1-Phosphatidyl-D-myo-inositol + Orthophosphate (R03363, EC 3.1.3.67). Catalysed by phosphatidylinositol-3,4,5-trisphosphate 3-phosphatase and dual-specificity protein phosphatase PTEN: 113863804, 113869393, 113871003.
- 1-Phosphatidyl-D-myo-inositol => 1-Phosphatidyl-1D-myo-inositol 3-phosphate. ATP + 1-Phosphatidyl-D-myo-inositol <=> ADP + 1-Phosphatidyl-1D-myo-inositol 3-phosphate (R03362, EC 2.7.1.137). Catalysed by phosphatidylinositol 3-kinase: 113853303.
- 1-Phosphatidyl-1D-myo-inositol 3-phosphate => 1-Phosphatidyl-1D-myo-inositol 3,5-bisphosphate. ATP + 1-Phosphatidyl-1D-myo-inositol 3-phosphate <=> ADP + 1-Phosphatidyl-1D-myo-inositol 3,5-bisphosphate (R05802, EC 2.7.1.150). Catalysed by 1-phosphatidylinositol-3-phosphate 5-kinase: 113848230, 113849192, 113857731, 113871325.
- 1-Phosphatidyl-1D-myo-inositol 3,5-bisphosphate => 1-Phosphatidyl-1D-myo-inositol 5-phosphate. 1-Phosphatidyl-1D-myo-inositol 3,5-bisphosphate + H2O <=> 1-Phosphatidyl-1D-myo-inositol 5-phosphate + Orthophosphate (R10928, EC 3.1.3.95). Catalysed by myotubularin-related protein 1/2: 113873607.
- Phosphatidylinositol-3,4,5-trisphosphate => 1-Phosphatidyl-D-myo-inositol 4,5-bisphosphate. Phosphatidylinositol-3,4,5-trisphosphate + H2O <=> 1-Phosphatidyl-D-myo-inositol 4,5-bisphosphate + Orthophosphate (R04513, EC 3.1.3.67). Catalysed by phosphatidylinositol-3,4,5-trisphosphate 3-phosphatase and dual-specificity protein phosphatase PTEN: 113863804, 113869393, 113871003.
- 1-Phosphatidyl-1D-myo-inositol 4-phosphate => 1-Phosphatidyl-D-myo-inositol. 1-Phosphatidyl-1D-myo-inositol 4-phosphate + H2O <=> 1-Phosphatidyl-D-myo-inositol + Orthophosphate (R11680, EC 3.1.3.-). Catalysed by phosphatidylinositol 4-phosphatase: 113858246, 113861284, 113869742.
- 1-Phosphatidyl-D-myo-inositol => 1-Phosphatidyl-1D-myo-inositol 5-phosphate. ATP + 1-Phosphatidyl-D-myo-inositol <=> ADP + 1-Phosphatidyl-1D-myo-inositol 5-phosphate (R10951, EC 2.7.1.150). Catalysed by 1-phosphatidylinositol-3-phosphate 5-kinase: 113848230, 113849192, 113857731, 113871325.

[Other genes on the map]
- 113846172: phosphoinositide phospholipase
